Protein sumoylation in Blastocystis sp. ATCC 50177/Nand II

Class: Protein modification. Proteins placed by automatic annotation (unreviewed entries).

Other members. Genes: AV274_3965 (A0A196SBE5), AV274_3027 (A0A196SDW8)
